One subsystem of Path2Models BMID000000141163, a genome-scale metabolic model of Serratia plymuthica (strain AS9): 15 reactions and 12 genes.
The model assigns no subsystems; reactions are grouped by the KEGG pathway of their KEGG reaction, so a group may be only a fragment of its pathway. Arrows are two-way because the pipeline did not curate directions.

1. 1-Deoxy-D-xylulose-5-phosphate pyruvate-lyase (carboxylating), EC 2.2.1.7
   H(+) + pyruvate + D-glyceraldehyde 3-phosphate <=> CO(2) + 1-deoxy-D-xylulose 5-phosphate(2-)  (intracellular)
   Genes: dxs [SerAS9_0991] or sodB [SerAS9_2201]

2. 1-Deoxy-D-xylulose-5-phosphate isomeroreductase, EC 1.1.1.267
   H(+) + NADPH + 1-deoxy-D-xylulose 5-phosphate(2-) <=> 2-C-methyl-D-erythritol 4-phosphate(2-) + NADP(+)  (intracellular)
   Genes: ispC [SerAS9_3975]

3. CTP: 2-C-Methyl-D-erythritol 4-phosphate cytidylyltransferase, EC 2.7.7.60
   H(+) + diphosphate(3-) + 4-CDP-2-C-methyl-D-erythritol(2-) <=> H(+) + 2-C-methyl-D-erythritol 4-phosphate(2-) + CTP(3-)  (intracellular)
   Genes: ispD [SerAS9_0750]

4. dimethyallyl diphosphate:NADP+ oxidoreductase, EC 1.17.1.2
   Dimethylallyl diphosphate + H2O + NADP(+) <=> H(+) + NADPH + 1-hydroxy-2-methyl-2-(E)-butenyl 4-diphosphate  (intracellular)
   Genes: ispH [SerAS9_0641]

5. (E)-4-hydroxy-3-methylbut-2-en-1-yl-diphosphate:oxidized ferredoxin oxidoreductase (hydrating), EC 1.17.7.1
   H(+) + 2-C-methyl-D-erythritol 2,4-cyclic diphosphate(2-) + 2 reduced ferredoxin <=> 2 oxidized ferredoxin + H2O + 1-hydroxy-2-methyl-2-(E)-butenyl 4-diphosphate  (intracellular)
   Genes: ispG [SerAS9_3813]

6. R08210, EC 1.17.1.2
   Dimethylallyl diphosphate + H2O + NAD(+) <=> H(+) + NADH(2-) + 1-hydroxy-2-methyl-2-(E)-butenyl 4-diphosphate  (intracellular)
   Genes: ispH [SerAS9_0641]

7. isopentenyl-diphosphate:NAD(P)+ oxidoreductase, EC 1.17.1.2
   H2O + NADP(+) + Isopentenyl diphosphate <=> H(+) + NADPH + 1-hydroxy-2-methyl-2-(E)-butenyl 4-diphosphate  (intracellular)
   Genes: ispH [SerAS9_0641]

8. isopentenyl-diphosphate:NAD+ oxidoreductase, EC 1.17.1.2
   H2O + NAD(+) + Isopentenyl diphosphate <=> H(+) + NADH(2-) + 1-hydroxy-2-methyl-2-(E)-butenyl 4-diphosphate  (intracellular)
   Genes: ispH [SerAS9_0641]

9. ATP:4-(Cytidine 5'-diphospho)-2-C-methyl-D-erythritol 2-phosphotransferase, EC 2.7.1.148
   H(+) + 4-CDP-2-C-methyl-D-erythritol 2-phosphate + ADP <=> 4-CDP-2-C-methyl-D-erythritol(2-) + ATP  (intracellular)
   Genes: ispE [SerAS9_1938]

10. 2-Phospho-4-(cytidine 5'-diphospho)-2-C-methyl-D-erythritol CMP-lyase (cyclizing), EC 4.6.1.12
   4-CDP-2-C-methyl-D-erythritol 2-phosphate <=> 2-C-methyl-D-erythritol 2,4-cyclic diphosphate(2-) + CMP  (intracellular)
   Genes: ispF [SerAS9_0751]

11. Isopentenyl-diphosphate delta3-delta2-isomerase, EC 5.3.3.2
   Dimethylallyl diphosphate <=> Isopentenyl diphosphate  (intracellular)
   Genes: idi [SerAS9_2142] or idi [SerAS9_2202]

12. GPPSYN-RXN, EC 2.5.1.1, 2.5.1.10, 2.5.1.29
   Dimethylallyl diphosphate + Isopentenyl diphosphate <=> Geranyl diphosphate + diphosphate(3-)  (intracellular)
   Genes: ispA [SerAS9_0992]

13. Geranyl-diphosphate:isopentenyl-diphosphate geranyltrans-transferase, EC 2.5.1.1, 2.5.1.10, 2.5.1.29
   Geranyl diphosphate + Isopentenyl diphosphate <=> diphosphate(3-) + Farnesyl diphosphate  (intracellular)
   Genes: ispA [SerAS9_0992]

14. (2E,6E)-farnesyl-diphosphate:isopentenyl-diphosphate cistransferase (adding 8 isopentenyl units), EC 2.5.1.31
   Farnesyl diphosphate + 8 Isopentenyl diphosphate <=> 8 diphosphate(3-) + Undecaprenyl diphosphate  (intracellular)
   Genes: ispU [SerAS9_3974]

15. (2E,6E)-farnesyl-diphosphate:isopentenyl-diphosphate farnesyltranstransferase (adding 5 isopentenyl units), EC 2.5.1.90
   Farnesyl diphosphate + 5 Isopentenyl diphosphate <=> 5 diphosphate(3-) + all-trans-Octaprenyl diphosphate  (intracellular)
   Genes: ispB [SerAS9_0412]

Genes: dxs, sodB, ispC, ispD, ispE, ispF, ispG, ispH, idi, ispA, ispU, ispB

Subsystem: Terpenoid backbone biosynthesis